Pathway: Pentose and glucuronate interconversions - Ostreococcus lucimarinus
KEGG pathway olu00040
Organism: Ostreococcus lucimarinus (Eukaryotes > Plants > Green algae > Mamiellophyceae)
Derived from the reference map by orthology, which does not show that the pathway is active here.
Class: Metabolism > Carbohydrate metabolism

[UDP-GlcA biosynthesis, myo-inositol => GlcA => UDP-GlcA (module M00994, partly present)]
Step 1: myo-Inositol => D-Glucuronate. Reaction R01184. No gene is listed for this step.
Step 2: D-Glucuronate <=> D-Glucuronate 1-phosphate. ATP + D-Glucuronate <=> ADP + D-Glucuronate 1-phosphate (R01476, EC 2.7.1.43). Catalysed by glucuronokinase: OSTLU_40817.
Step 3: D-Glucuronate 1-phosphate <=> UDP-glucuronate. UTP + D-Glucuronate 1-phosphate <=> Diphosphate + UDP-glucuronate (R01381, EC 2.7.7.64). Catalysed by UDP-sugar pyrophosphorylase: OSTLU_51241, OSTLU_52106.

[Further reactions]
- UDP-glucose <=> UDP-glucuronate. UDP-glucose + H2O + 2 NAD+ <=> UDP-glucuronate + 2 NADH + 2 H+ (R00286, EC 1.1.1.22). Catalysed by UDPglucose 6-dehydrogenase: OSTLU_27143, OSTLU_29766.
- D-Glucuronate <=> L-Gulonate. L-Gulonate + NADP+ <=> D-Glucuronate + NADPH + H+ (R01481, EC 1.1.1.2). Catalysed by alcohol dehydrogenase (NADP+): OSTLU_28670, OSTLU_5598.
- D-Glucose 1-phosphate => UDP-glucose. UTP + D-Glucose 1-phosphate <=> Diphosphate + UDP-glucose (R00289, EC 2.7.7.64). Catalysed by UDP-sugar pyrophosphorylase: OSTLU_51241, OSTLU_52106.
- D-Ribulose 5-phosphate <=> D-Xylulose 5-phosphate (R01529, EC 5.1.3.1). Catalysed by ribulose-phosphate 3-epimerase: OSTLU_17265, OSTLU_41053, OSTLU_32100.
- D-Ribulose <=> D-Ribulose 5-phosphate. ATP + D-Ribulose <=> ADP + D-Ribulose 5-phosphate (R01526, EC 2.7.1.47). Catalysed by D-ribulokinase: OSTLU_38341.
